Pathway: Protein export - Borreliella valaisiana
KEGG pathway bvt03060
Organism: Borreliella valaisiana (Prokaryotes > Bacteria > Spirochaetota > Borreliella)
Derived from the reference map by orthology, which does not show that the pathway is active here.
Class: Genetic Information Processing > Folding, sorting and degradation

[Genes]
P613_02535: preprotein translocase subunit SecY [K03076]
P613_01980: preprotein translocase subunit SecE [K03073]
P613_00270: preprotein translocase subunit SecG [K03075]
P613_03335: preprotein translocase subunit SecD [K03072]
P613_03340: preprotein translocase subunit SecF [K03074]
P613_03330: membrane protein [K03210]
P613_02240: insertase [K03217]
secA (P613_00765): preprotein translocase subunit SecA [K03070; EC 7.4.2.8]
P613_03545: signal recognition particle [K03106; EC 3.6.5.4]
P613_00385: cell division protein FtsY [K03110]
P613_00150: signal peptidase [K03100; EC 3.4.21.89]
P613_00155: signal peptidase [K03100; EC 3.4.21.89]
P613_01345: signal peptidase [K03100; EC 3.4.21.89]
lspA (P613_02400): signal peptidase II [K03101; EC 3.4.23.36]
